Phosphotransferase system (PTS) - Nocardiopsis flavescens
KEGG pathway nfe02060
Organism: Nocardiopsis flavescens (Prokaryotes > Bacteria > Actinomycetota > Nocardiopsis)
Projected from a reference pathway through KEGG orthologs, so not all of it need apply to this organism.
Only part of this genome's gene assignments is listed here.
Class: Environmental Information Processing > Membrane transport

The phosphoenolpyruvate (PEP)-dependent phosphotransferase system (PTS) is a major mechanism used by bacteria for uptake of carbohydrates, particularly hexoses, hexitols, and disaccharides, where the source of energy is from PEP. The PTS consists of two general components, enzyme I (EI) and histidine phosphocarrier protein (HPr), and of membrane-bound sugar specific permeases (enzymes II). Each enzyme II (EII) complex consists of one or two hydrophobic integral membrane domains (domains C and D) and two hydrophilic domains (domains A and B). EII complexes may exist as distinct proteins or as a single multidomain protein. The PTS catalyzes the uptake of carbohydrates and their conversion into their respective phosphoesters during transport. There are four successive phosphoryl transfers in the PTS. Initial autophosphorylation of EI, using PEP as a substrate, is followed by transfer of the phosphoryl group from EI to HPr. EIIA catalyzes the self-phosphoryl transfer from HPr after which the phosphoryl group is transferred to histidine or cysteine residues of EIIB. The sugar is transported through the membrane-bound EIIC and is phosphorylated by the appropriate sugar-specific EIIB.

Interactions and regulation (reference wiring, genes placed by orthology)
* HUT17_03430 [fruK] is linked to beta-D-Fructose 1,6-bisphosphate (relation type not given).
* Mannitol is linked to HUT17_03450 [cmtB]/HUT17_03440 [mtlA] (relation type not given).
* HUT17_03450 [cmtB]/HUT17_03440 [mtlA] is linked to D-Mannitol 1-phosphate (relation type not given).

Genes
* HUT17_03430: 1-phosphofructokinase family hexose kinase [K00882; EC 2.7.1.56]
* HUT17_03450: PTS sugar transporter subunit IIA [K02798; EC 2.7.1.197]
* HUT17_03440: PTS mannitol transporter subunit IICB [K02800; EC 2.7.1.197]
* ptsP (HUT17_03460): phosphoenolpyruvate--protein phosphotransferase [K08483; EC 2.7.3.9]
